A KEGG organism pathway
Organism: Desulforamulus ruminis (Prokaryotes > Bacteria > Clostridia > Desulforamulus)
Derived from the reference map by orthology, which does not show that the pathway is active here.

[Reactions]
- 1-Phosphatidyl-D-myo-inositol => Inositol 1-phosphate. 1-Phosphatidyl-D-myo-inositol + H2O <=> Inositol 1-phosphate + 1,2-Diacyl-sn-glycerol (R03332, EC 3.1.4.3). Catalysed by phospholipase C: Desru_0866, Desru_3165.
- Glycerone phosphate => D-Glyceraldehyde 3-phosphate. D-Glyceraldehyde 3-phosphate <=> Glycerone phosphate (R01015, EC 5.3.1.1). Catalysed by triosephosphate isomerase (TIM): Desru_3597.

This pathway is Inositol phosphate metabolism - Desulforamulus ruminis.
KEGG pathway dru00562
Class: Metabolism > Carbohydrate metabolism
